Lipid metabolism > fatty acid biosynthesis > plastidial fatty acid synthase (ptFAS) system > termination of fatty acid chains
Lonicera japonica, MapMan bin assignment (PLAZA 5.0)

Identifier: 5.1.4.7
Parent bin: Lipid metabolism > fatty acid biosynthesis > plastidial fatty acid synthase (ptFAS) system
Child terms with annotated genes: Lipid metabolism > fatty acid biosynthesis > plastidial fatty acid synthase (ptFAS) system > termination of fatty acid chains > oleoyl-ACP thioesterase (FATA) (2); Lipid metabolism > fatty acid biosynthesis > plastidial fatty acid synthase (ptFAS) system > termination of fatty acid chains > palmitoyl-ACP thioesterase (FATB) (2)

Lipid metabolism > fatty acid biosynthesis > plastidial fatty acid synthase (ptFAS) system > termination of fatty acid chains > oleoyl-ACP thioesterase (FATA) (2):
Lj1A89G64 Lj2A1126T37

Lipid metabolism > fatty acid biosynthesis > plastidial fatty acid synthase (ptFAS) system > termination of fatty acid chains > palmitoyl-ACP thioesterase (FATB) (2):
- Lj7A640G25
- Lj9A480T86
